Hydrogen sulfide biosynthesis in Cupriavidus necator H16

Class: Sulfur metabolism. Proteins placed by automatic annotation (unreviewed entries).

Sub-pathway: sulfite from sulfate
Step 1 of 3: sulfate adenylyltransferase (EC 2.7.7.4). Genes: cysH2 (H16_B0627, Q0K3K0)
  sulfate + ATP + H(+) = adenosine 5'-phosphosulfate + diphosphate [RHEA:18133]
Step 1 of 3: sulfate adenylyltransferase (EC 2.7.7.4); adenylyl-sulfate kinase (EC 2.7.1.25). Genes: cysN2 (H16_B0626, Q0K3K1)
  sulfate + ATP + H(+) = adenosine 5'-phosphosulfate + diphosphate [RHEA:18133]
  adenosine 5'-phosphosulfate + ATP = 3'-phosphoadenylyl sulfate + ADP + H(+) [RHEA:24152]
